Organism: Secale cereale
Source: MapMan bin assignment (PLAZA 5.0)

Genes assigned to this bin (3):
- GWHGASIY016093
- GWHGASIY020183
- GWHGASIY020185

MapMan bin: Phytohormone action > salicylic acid > perception and signal transduction > receptor protein (NPR3/4)
Identifier: 11.8.2.1
Parent bin: Phytohormone action > salicylic acid > perception and signal transduction
